# Phenylalanine, tyrosine and tryptophan biosynthesis - Luteolibacter ambystomatis
KEGG pathway lamb00400
Organism: Luteolibacter ambystomatis (Prokaryotes > Bacteria > Verrucomicrobiota > Luteolibacter)
The steps and any description are KEGG's general ones. This genome's genes are matched to them by orthology.
Class: Metabolism > Amino acid metabolism

Tryptophan biosynthesis, chorismate => tryptophan (module M00023, complete in this genome):
1) Chorismate => Anthranilate. Chorismate + Ammonia <=> Anthranilate + Pyruvate + H2O (R00985, EC 4.1.3.27). Catalysed by anthranilate synthase component I: trpE (KBB96_02755); anthranilate synthase component II: KBB96_02760. Alternatively: Chorismate + L-Glutamine <=> Anthranilate + Pyruvate + L-Glutamate (R00986, EC 4.1.3.27). Catalysed by anthranilate synthase component I: trpE; anthranilate synthase component II: KBB96_02760.
2) Anthranilate <=> N-(5-Phospho-D-ribosyl)anthranilate. N-(5-Phospho-D-ribosyl)anthranilate + Diphosphate <=> Anthranilate + 5-Phospho-alpha-D-ribose 1-diphosphate (R01073, EC 2.4.2.18). Catalysed by anthranilate phosphoribosyltransferase: trpD (KBB96_13435).
3) N-(5-Phospho-D-ribosyl)anthranilate <=> 1-(2-Carboxyphenylamino)-1-deoxy-D-ribulose 5-phosphate (R03509, EC 5.3.1.24). Catalysed by phosphoribosylanthranilate isomerase: KBB96_02285.
4) 1-(2-Carboxyphenylamino)-1-deoxy-D-ribulose 5-phosphate <=> Indoleglycerol phosphate. 1-(2-Carboxyphenylamino)-1-deoxy-D-ribulose 5-phosphate <=> Indoleglycerol phosphate + CO2 + H2O (R03508, EC 4.1.1.48). Catalysed by indole-3-glycerol phosphate synthase: trpC (KBB96_13130).
5) Indoleglycerol phosphate <=> L-Tryptophan. L-Serine + Indoleglycerol phosphate <=> L-Tryptophan + D-Glyceraldehyde 3-phosphate + H2O (R02722, EC 4.2.1.20). Catalysed by tryptophan synthase alpha chain: trpA (KBB96_11105); tryptophan synthase beta chain: trpB (KBB96_10365).

Shikimate pathway, phosphoenolpyruvate + erythrose-4P => chorismate (module M00022, partly present):
1) Phosphoenolpyruvate + D-Erythrose 4-phosphate => 2-Dehydro-3-deoxy-D-arabino-heptonate 7-phosphate. Phosphoenolpyruvate + D-Erythrose 4-phosphate + H2O <=> 2-Dehydro-3-deoxy-D-arabino-heptonate 7-phosphate + Orthophosphate (R01826, EC 2.5.1.54). Catalysed by 3-deoxy-7-phosphoheptulonate synthase: KBB96_01385, KBB96_01400.
2) 2-Dehydro-3-deoxy-D-arabino-heptonate 7-phosphate => 3-Dehydroquinate. 2-Dehydro-3-deoxy-D-arabino-heptonate 7-phosphate <=> 3-Dehydroquinate + Orthophosphate (R03083, EC 4.2.3.4). Catalysed by 3-dehydroquinate synthase: aroB (KBB96_11935), KBB96_19260.
3) 3-Dehydroquinate <=> 3-Dehydroshikimate. 3-Dehydroquinate <=> 3-Dehydroshikimate + H2O (R03084, EC 4.2.1.10). Catalysed by 3-dehydroquinate dehydratase I: KBB96_12190.
4) 3-Dehydroshikimate <=> Shikimate. Reaction R02413. No gene is listed for this step.
5) Shikimate => Shikimate 3-phosphate. ATP + Shikimate <=> ADP + Shikimate 3-phosphate (R02412, EC 2.7.1.71). Catalysed by shikimate kinase: KBB96_17365.
6) Shikimate 3-phosphate <=> 5-O-(1-Carboxyvinyl)-3-phosphoshikimate. Phosphoenolpyruvate + Shikimate 3-phosphate <=> Orthophosphate + 5-O-(1-Carboxyvinyl)-3-phosphoshikimate (R03460, EC 2.5.1.19). Catalysed by 3-phosphoshikimate 1-carboxyvinyltransferase: aroA (KBB96_04610).
7) 5-O-(1-Carboxyvinyl)-3-phosphoshikimate => Chorismate. 5-O-(1-Carboxyvinyl)-3-phosphoshikimate <=> Chorismate + Orthophosphate (R01714, EC 4.2.3.5). Catalysed by chorismate synthase: aroC (KBB96_04400).

Tyrosine biosynthesis, chorismate => HPP => tyrosine (module M00025, partly present):
1) Chorismate <=> Prephenate (R01715, EC 5.4.99.5). Catalysed by chorismate mutase / prephenate dehydratase: pheA (KBB96_10515).
2) Prephenate <=> 3-(4-Hydroxyphenyl)pyruvate. Prephenate + NAD+ <=> 3-(4-Hydroxyphenyl)pyruvate + CO2 + NADH + H+ (R01728, EC 1.3.1.12). Catalysed by prephenate dehydrogenase: KBB96_04605.
3) 3-(4-Hydroxyphenyl)pyruvate <=> L-Tyrosine. L-Tyrosine + 2-Oxoglutarate <=> 3-(4-Hydroxyphenyl)pyruvate + L-Glutamate (R00734, EC 2.6.1.1, 2.6.1.9). Catalysed by aspartate aminotransferase: KBB96_13115; histidinol-phosphate aminotransferase: KBB96_10455.

Further reactions:
* Prephenate => Phenylpyruvate. Prephenate <=> Phenylpyruvate + H2O + CO2 (R01373, EC 4.2.1.51). Catalysed by chorismate mutase / prephenate dehydratase: pheA.
* Phenylpyruvate <=> L-Phenylalanine. L-Phenylalanine + 2-Oxoglutarate <=> Phenylpyruvate + L-Glutamate (R00694, EC 2.6.1.1, 2.6.1.9). Catalysed by aspartate aminotransferase: KBB96_13115; histidinol-phosphate aminotransferase: KBB96_10455.
* L-Arogenate => L-Phenylalanine. L-Arogenate <=> L-Phenylalanine + H2O + CO2 (R00691, EC 4.2.1.51). Catalysed by chorismate mutase / prephenate dehydratase: pheA.
* Indoleglycerol phosphate <=> Indole. Indoleglycerol phosphate <=> Indole + D-Glyceraldehyde 3-phosphate (R02340, EC 4.2.1.20). Catalysed by tryptophan synthase alpha chain: trpA; tryptophan synthase beta chain: trpB.
* Indole => L-Tryptophan. L-Serine + Indole <=> L-Tryptophan + H2O (R00674, EC 4.2.1.20). Catalysed by tryptophan synthase alpha chain: trpA; tryptophan synthase beta chain: trpB.

Modules complete in this genome:
* Tryptophan biosynthesis, chorismate => tryptophan (M00023)
